MapMan bin: Lipid metabolism > lipid degradation > glycerol metabolism > FAD-dependent glycerol-3-phosphate dehydrogenase
Species: Vanilla planifolia
Database: MapMan bin assignment (PLAZA 5.0)
Identifier: 5.7.4.4
Parent bin: Lipid metabolism > lipid degradation > glycerol metabolism

Genes assigned to this bin (1):
- HPP92_008484
